[NiFe] hydrogenase maturation in Desulfoscipio gibsoniae DSM 7213

Class: Protein modification. Proteins placed by automatic annotation (unreviewed entries).

Member. Genes: Desgi_1176 (R4KDP0)
  C-terminal L-cysteinyl-[HypE protein] + carbamoyl phosphate + ATP + H2O = C-terminal S-carboxamide-L-cysteinyl-[HypE protein] + AMP + phosphate + diphosphate + H(+) [RHEA:55636]
